# Bacterial secretion system - Acinetobacter wanghuae
KEGG pathway awg03070
Organism: Acinetobacter wanghuae (Prokaryotes > Bacteria > other Gammaproteobacteria > Acinetobacter)
Genes are placed on KEGG's reference pathway by orthology. The organism may not use every step.
Class: Environmental Information Processing > Membrane transport

[Genes]
GFH30_12100: TolC family outer membrane protein [K12340]
gspD (GFH30_01250): type II secretion system protein GspD [K02453]
GFH30_01245: general secretion pathway protein [K02452]
gspF (GFH30_01510): type II secretion system protein GspF [K02455]
gspG (GFH30_01515): type II secretion system protein GspG [K02456]
GFH30_07700: prepilin-type N-terminal cleavage/methylation domain-containing protein [K02456]
gspI (GFH30_07695): type II secretion system protein GspI [K02458]
gspJ (GFH30_07690): type II secretion system protein GspJ [K02459]
GFH30_07685: general secretion pathway protein GspK [K02460]
GFH30_05175: general secretion pathway protein GspL [K02461]
gspE (GFH30_02670): type II secretion system protein GspE [K02454; EC 7.4.2.8]
GFH30_08395: type II/IV secretion system protein [K02454; EC 7.4.2.8]
secD (GFH30_10760): protein translocase subunit SecD [K03072]
secF (GFH30_10765): protein translocase subunit SecF [K03074]
secE (GFH30_01295): preprotein translocase subunit SecE [K03073]
secG (GFH30_12005): preprotein translocase subunit SecG [K03075]
secY (GFH30_11210): preprotein translocase subunit SecY [K03076]
yajC (GFH30_10755): preprotein translocase subunit YajC [K03210]
yidC (GFH30_13235): membrane protein insertase YidC [K03217]
secA (GFH30_10615): preprotein translocase subunit SecA [K03070; EC 7.4.2.8]
ftsY (GFH30_07005): signal recognition particle-docking protein FtsY [K03110]
secB (GFH30_02200): protein-export chaperone SecB [K03071]
GFH30_02910: signal recognition particle protein [K03106; EC 3.6.5.4]
tatA (GFH30_02060): Sec-independent protein translocase subunit TatA [K03116]
tatB (GFH30_02055): twin-arginine translocase subunit TatB [K03117]
tatC (GFH30_02050): twin-arginine translocase subunit TatC [K03118]
